Galactose metabolism in Steroidobacter agaridevorans

Class: Carbohydrate metabolism. Proteins placed by automatic annotation (unreviewed entries).

Member: UDP-glucose 4-epimerase (EC 5.1.3.2). Genes: galE (GCM10011487_41850, A0A829YFJ9)
  UDP-alpha-D-glucose = UDP-alpha-D-galactose [RHEA:22168]
